Organism: Drosophila navojoa. Proteins placed by automatic annotation (unreviewed entries).

Sub-pathway: UMP from uridine
Step 1 of 1: uridine/cytidine kinase (EC 2.7.1.48). Genes: AWZ03_001506 (A0A484BWB5)
  uridine + ATP = UMP + ADP + H(+) [RHEA:16825]
  cytidine + ATP = CMP + ADP + H(+) [RHEA:24674]
Step 1 of 1: uridine/cytidine kinase (EC 2.7.1.48). Genes: AWZ03_002938 (A0A484BPM8)
  cytidine + ATP = CMP + ADP + H(+) [RHEA:24674]
  uridine + ATP = UMP + ADP + H(+) [RHEA:16825]

Sub-pathway: uracil from uridine (phosphorylase route)
Step 1 of 1: uridine phosphorylase (EC 2.4.2.3); pyrimidine-nucleoside phosphorylase (EC 2.4.2.2). Genes: AWZ03_003471 (A0A484BQE6)
  uridine + phosphate = alpha-D-ribose 1-phosphate + uracil [RHEA:24388]

Pathway: UMP biosynthesis via salvage pathway (pyrimidine metabolism) in Drosophila navojoa.
